Purine and Pyrimidine Biosynthesis in Pseudarthrobacter chlorophenolicus A6
Subsystem of EMBL GEMs Pseudarthrobacter chlorophenolicus A6, a genome-scale metabolic model of Pseudarthrobacter chlorophenolicus A6. It holds 21 reactions and 22 genes.
The model file names no subsystems; reactions are grouped by the subsystem or pathway that their identifiers have in BiGG, VMH, KEGG or MetaCyc, so a group may be only a fragment of its pathway.

- L-Aspartate + GTP + IMP → N6-(1,2-Dicarboxyethyl)-AMP + GDP + 2 H+ + Phosphate in the cytosol. Adenylosuccinate synthase (EC 6.3.4.4), encoded by WP_015935889.1.
- N6-(1,2-Dicarboxyethyl)-AMP ⇌ AMP + Fumarate in the cytosol. Adenylsuccinate lyase (EC 4.3.2.2), encoded by WP_015938972.1.
- (S)-2-[5-Amino-1-(5-phospho-D-ribosyl)imidazole-4-carboxamido]succinate ⇌ 5-Amino-1-(5-Phospho-D-ribosyl)imidazole-4-carboxamide + Fumarate in the cytosol. Adenylosuccinate lyase (EC 4.3.2.2), encoded by WP_015938972.1.
- 10-Formyltetrahydrofolate + 5-Amino-1-(5-Phospho-D-ribosyl)imidazole-4-carboxamide ⇌ 5-Formamido-1-(5-phospho-D-ribosyl)imidazole-4-carboxamide + 5,6,7,8-Tetrahydrofolate in the cytosol. Phosphoribosylaminoimidazolecarboxamide formyltransferase (EC 2.1.2.3), encoded by WP_015936381.1.
- H2O + IMP ⇌ 5-Formamido-1-(5-phospho-D-ribosyl)imidazole-4-carboxamide in the cytosol. IMP cyclohydrolase (EC 3.5.4.10), encoded by WP_015936381.1.
- 10-Formyltetrahydrofolate + N1-(5-Phospho-D-ribosyl)glycinamide ⇌ N2-Formyl-N1-(5-phospho-D-ribosyl)glycinamide + H+ + 5,6,7,8-Tetrahydrofolate in the cytosol. Phosphoribosylglycinamide formyltransferase (EC 2.1.2.2), encoded by WP_015936378.1.
- ATP + N2-Formyl-N1-(5-phospho-D-ribosyl)glycinamide + L-Glutamine + H2O → ADP + 2-(Formamido)-N1-(5-phospho-D-ribosyl)acetamidine + L-Glutamate + H+ + Phosphate in the cytosol. Phosphoribosylformylglycinamidine synthase (EC 6.3.5.3), encoded by WP_015935900.1 and WP_015935901.1.
- ATP + 2-(Formamido)-N1-(5-phospho-D-ribosyl)acetamidine → ADP + 5-amino-1-(5-phospho-D-ribosyl)imidazole + 2 H+ + Phosphate in the cytosol. Phosphoribosylaminoimidazole synthase (EC 6.3.3.1), encoded by WP_015938625.1.
- L-Aspartate + Carbamoyl phosphate → N-Carbamoyl-L-aspartate + H+ + Phosphate in the cytosol. Aspartate carbamoyltransferase (EC 2.1.3.2), encoded by WP_015937195.1.
- (S)-Dihydroorotate + H2O ⇌ N-Carbamoyl-L-aspartate + H+ in the cytosol. Dihydroorotase (EC 3.5.2.3), encoded by WP_015937124.1 or WP_015937194.1.
- ATP + L-Glutamine + H2O + UTP → ADP + CTP + L-Glutamate + 2 H+ + Phosphate in the cytosol. CTP synthase (glutamine) (EC 6.3.4.2), encoded by WP_015936727.1.
- (S)-Dihydroorotate + Ubiquinone-8 → Orotate + Ubiquinol-8 in the cytosol. Dihydoorotic acid dehydrogenase (quinone8), encoded by WP_015937151.1.
- Orotidine 5'-phosphate + Diphosphate ⇌ Orotate + 5-Phospho-alpha-D-ribose 1-diphosphate in the cytosol. Orotate phosphoribosyltransferase (EC 2.4.2.10), encoded by WP_015935875.1.
- L-Glutamine + H2O + 5-Phospho-alpha-D-ribose 1-diphosphate → L-Glutamate + Diphosphate + 5-Phospho-beta-D-ribosylamine in the cytosol. Glutamine phosphoribosyldiphosphate amidotransferase (EC 2.4.2.14), encoded by WP_015936685.1 or WP_043794197.1.
- ATP + Glycine + 5-Phospho-beta-D-ribosylamine ⇌ ADP + N1-(5-Phospho-D-ribosyl)glycinamide + H+ + Phosphate in the cytosol. Phosphoribosylglycinamide synthase (EC 6.3.4.13), encoded by WP_015938342.1.
- (S)-Dihydroorotate + Menaquinone 8 → Menaquinol 8 + Orotate in the cytosol. Dihydroorotic acid (menaquinone-8), encoded by WP_015937151.1.
- H2O + IMP + Nicotinamide adenine dinucleotide → H+ + Nicotinamide adenine dinucleotide - reduced + Xanthosine 5'-phosphate in the cytosol. IMP dehydrogenase (EC 1.1.1.205), encoded by WP_015937756.1 or WP_015937937.1.
- ATP + Ammonium + Xanthosine 5'-phosphate → AMP + GMP + 2 H+ + Diphosphate in the cytosol. GMP synthase (EC 6.3.5.2), encoded by WP_015936529.1.
- ATP + L-Glutamine + H2O + Xanthosine 5'-phosphate → AMP + L-Glutamate + GMP + 2 H+ + Diphosphate in the cytosol. GMP synthase (EC 6.3.5.2), encoded by WP_015936529.1 or WP_015937751.1.
- H+ + Orotidine 5'-phosphate → CO2 + UMP in the cytosol. Orotidine-5'-phosphate decarboxylase (EC 4.1.1.23), encoded by WP_015937190.1.
- 5-amino-1-(5-phospho-D-ribosyl)imidazole-4-carboxylate + L-Aspartate + ATP → (S)-2-[5-Amino-1-(5-phospho-D-ribosyl)imidazole-4-carboxamido]succinate + ADP + H+ + Phosphate in the cytosol. Phosphoribosylaminoimidazolesuccinocarboxamide synthase (EC 6.3.2.6), encoded by WP_015938341.1.